Organism: Candidatus Kinetoplastidibacterium kentomonadis. Proteins placed by automatic annotation (unreviewed entries).

Sub-pathway: XMP from IMP
Step 1 of 1: IMP dehydrogenase (EC 1.1.1.205). Genes: guaB (CKSOR_00328, A0A3Q8ETP0)
  IMP + NAD(+) + H2O = XMP + NADH + H(+) [RHEA:11708]

Pathway: XMP biosynthesis via de novo pathway (purine metabolism) in Candidatus Kinetoplastidibacterium kentomonadis.
